Lipid IV(A) biosynthesis in Photorhabdus thracensis

Class: Glycolipid biosynthesis. Proteins placed by automatic annotation (unreviewed entries).

Sub-pathway: lipid IV(A) from (3R)-3-hydroxytetradecanoyl-[acyl-carrier-protein] and UDP-N-acetyl-alpha-D-glucosamine
Step 1 of 6: acyl-[acyl-carrier-protein]--UDP-N-acetylglucosamine O-acyltransferase (EC 2.3.1.129). Genes: lpxA (VY86_04370, A0A0F7LLL8)
  a (3R)-hydroxyacyl-[ACP] + UDP-N-acetyl-alpha-D-glucosamine = a UDP-3-O-[(3R)-3-hydroxyacyl]-N-acetyl-alpha-D-glucosamine + holo-[ACP] [RHEA:67812]
Step 2 of 6: UDP-3-O-acyl-N-acetylglucosamine deacetylase (EC 3.5.1.108). Genes: lpxC (VY86_14960, A0A0F7LVF5)
  a UDP-3-O-[(3R)-3-hydroxyacyl]-N-acetyl-alpha-D-glucosamine + H2O = a UDP-3-O-[(3R)-3-hydroxyacyl]-alpha-D-glucosamine + acetate [RHEA:67816]
Step 3 of 6: UDP-3-O-(3-hydroxymyristoyl)glucosamine N-acyltransferase (EC 2.3.1.191). Genes: lpxD (VY86_04380, A0A0F7LHT3)
  a UDP-3-O-[(3R)-3-hydroxyacyl]-alpha-D-glucosamine + a (3R)-hydroxyacyl-[ACP] = a UDP-2-N,3-O-bis[(3R)-3-hydroxyacyl]-alpha-D-glucosamine + holo-[ACP] + H(+) [RHEA:53836]
  UDP-3-O-[(3R)-3-hydroxytetradecanoyl]-alpha-D-glucosamine + (3R)-hydroxytetradecanoyl-[ACP] = UDP-2-N,3-O-bis[(3R)-3-hydroxytetradecanoyl]-alpha-D-glucosamine + holo-[ACP] + H(+) [RHEA:17817]
Step 4 of 6: UDP-2,3-diacylglucosamine diphosphatase (EC 3.6.1.54). Genes: lpxH (VY86_03115, A0A0F7LKY2)
  UDP-2-N,3-O-bis[(3R)-3-hydroxytetradecanoyl]-alpha-D-glucosamine + H2O = 2-N,3-O-bis[(3R)-3-hydroxytetradecanoyl]-alpha-D-glucosaminyl 1-phosphate + UMP + 2 H(+) [RHEA:25213]
Step 5 of 6: lipid-A-disaccharide synthase (EC 2.4.1.182). Genes: lpxB (VY86_04365, A0A0F7LLD1)
  a lipid X + a UDP-2-N,3-O-bis[(3R)-3-hydroxyacyl]-alpha-D-glucosamine = a lipid A disaccharide + UDP + H(+) [RHEA:67828]
  2-N,3-O-bis[(3R)-3-hydroxytetradecanoyl]-alpha-D-glucosaminyl 1-phosphate + UDP-2-N,3-O-bis[(3R)-3-hydroxytetradecanoyl]-alpha-D-glucosamine = lipid A disaccharide (E. coli) + UDP + H(+) [RHEA:22668]
Step 6 of 6: tetraacyldisaccharide 4'-kinase (EC 2.7.1.130). Genes: lpxK (VY86_15830, A0A0F7LRJ3)
  a lipid A disaccharide + ATP = a lipid IVA + ADP + H(+) [RHEA:67840]
